Organism: Tessaracoccus defluvii. Proteins placed by automatic annotation (unreviewed entries).

Other members. Genes: efp (H9L22_05205, A0A7H0H8A4)

Pathway: polypeptide chain elongation (protein biosynthesis) in Tessaracoccus defluvii.
